# Methane metabolism - Providencia huaxiensis
KEGG pathway prq00680
Organism: Providencia huaxiensis (Prokaryotes > Bacteria > Enterobacteria > Providencia)
Derived from the reference map by orthology, which does not show that the pathway is active here.
Class: Metabolism > Energy metabolism

Methane is metabolized principally by methanotrophs and methanogens in the global carbon cycle. Methanotrophs consume methane as the only source of carbon, while methanogens produce methane as a metabolic byproduct. Methylotrophs, which are microorganisms that can obtain energy for growth by oxidizing one-carbon compounds, such as methanol and methane, are situated between methanotrophs and methanogens. Methanogens can obtain energy for growth by converting a limited number of substrates to methane under anaerobic conditions. Three types of methanogenic pathways are known: CO2 to methane, methanol to methane, and acetate to methane. Methanogens use 2-mercaptoethanesulfonate (CoM; coenzyme M) as the terminal methyl carrier in methanogenesis and have four enzymes for CoM biosynthesis. Coenzyme B-Coenzyme M heterodisulfide reductase (Hdr), requiring for the final reaction steps of methanogenic pathway, is divided into two types: cytoplasmic HdrABC in most methanogens and membrane-bound HdrED in Methanosarcina species. In methanotrophs and methyltrophs methane is oxidized to form formaldehyde, which is at the diverging point for further oxidation to CO2 for energy source and assimilation for biosynthesis. There are three pathways that convert formaldehyde to C2 or C3 compounds: serine pathway, ribulose monophosphate pathway, and xylulose monophosphate pathway. The first two pathways are found in prokaryotes and the third is found in yeast. As a special case of methylotrophs, various amines can be used as carbon sources in trimethylamine metabolism.

[Serine biosynthesis, glycerate-3P => serine (module M00020, complete in this genome)]
(1) 3-Phospho-D-glycerate => 3-Phosphonooxypyruvate. 3-Phospho-D-glycerate + NAD+ <=> 3-Phosphonooxypyruvate + NADH + H+ (R01513, EC 1.1.1.95). Catalysed by D-3-phosphoglycerate dehydrogenase / 2-oxoglutarate reductase: serA (CYG50_22765).
(2) 3-Phosphonooxypyruvate => O-Phospho-L-serine. O-Phospho-L-serine + 2-Oxoglutarate <=> 3-Phosphonooxypyruvate + L-Glutamate (R04173, EC 2.6.1.52). Catalysed by phosphoserine aminotransferase: serC (CYG50_09430).
(3) O-Phospho-L-serine => L-Serine. O-Phospho-L-serine + H2O <=> L-Serine + Orthophosphate (R00582, EC 3.1.3.3). Catalysed by phosphoserine phosphatase: CYG50_12455.

[Formaldehyde assimilation, xylulose monophosphate pathway (module M00344, partly present)]
(1) Formaldehyde => Glycerone. Reaction R01440. No gene is listed for this step.
(2) Glycerone => Glycerone phosphate. Reaction R01011. No gene is listed for this step.
(3) Glycerone phosphate <=> D-Fructose 1,6-bisphosphate. D-Fructose 1,6-bisphosphate <=> Glycerone phosphate + D-Glyceraldehyde 3-phosphate (R01068, EC 4.1.2.13). Catalysed by fructose-bisphosphate aldolase, class II: fbaA (CYG50_11675).
(4) D-Fructose 1,6-bisphosphate => D-Fructose 6-phosphate. D-Fructose 1,6-bisphosphate + H2O <=> D-Fructose 6-phosphate + Orthophosphate (R00762, EC 3.1.3.11). Catalysed by fructose-1,6-bisphosphatase II: glpX (CYG50_08285); fructose-1,6-bisphosphatase I: CYG50_18085.

[Further reactions]
Glycine => L-Serine. 5,10-Methylenetetrahydrofolate + Glycine + H2O <=> Tetrahydrofolate + L-Serine (R00945, EC 2.1.2.1). Catalysed by glycine hydroxymethyltransferase: CYG50_01975.
2-Phospho-D-glycerate <=> Phosphoenolpyruvate. 2-Phospho-D-glycerate <=> Phosphoenolpyruvate + H2O (R00658, EC 4.2.1.11). Catalysed by enolase 1/2/3: CYG50_21445.
Phosphoenolpyruvate => Oxaloacetate. Orthophosphate + Oxaloacetate <=> H2O + Phosphoenolpyruvate + CO2 (R00345, EC 4.1.1.31). Catalysed by phosphoenolpyruvate carboxylase: CYG50_17150.
Oxaloacetate => (S)-Malate. (S)-Malate + NAD+ <=> Oxaloacetate + NADH + H+ (R00342, EC 1.1.1.37). Catalysed by malate dehydrogenase: mdh (CYG50_18105).
Acetate <=> Acetyl phosphate. ATP + Acetate <=> ADP + Acetyl phosphate (R00315, EC 2.7.2.1). Catalysed by acetate kinase: CYG50_02655.
Acetyl phosphate <=> Acetyl-CoA. Acetyl-CoA + Orthophosphate <=> CoA + Acetyl phosphate (R00230, EC 2.3.1.8). Catalysed by phosphate acetyltransferase: CYG50_02650.
Acetate <=> Acetyl-CoA. ATP + Acetate + CoA <=> AMP + Diphosphate + Acetyl-CoA (R00235, EC 6.2.1.1). Catalysed by acetyl-CoA synthetase: acs (CYG50_15825).
(2R)-3-Sulfolactate => 3-Sulfopyruvate. (2R)-3-Sulfolactate + NAD+ <=> 3-Sulfopyruvate + NADH + H+ (R07136, EC 1.1.1.37). Catalysed by malate dehydrogenase: mdh.
D-Fructose 6-phosphate => D-Fructose 1,6-bisphosphate. ATP + D-Fructose 6-phosphate <=> ADP + D-Fructose 1,6-bisphosphate (R00756, EC 2.7.1.11). Catalysed by 6-phosphofructokinase 1: pfkA (CYG50_17005).
L-Serine => 5,10-Methylenetetrahydromethanopterin. L-Serine + 5,6,7,8-Tetrahydromethanopterin <=> 5,10-Methylenetetrahydromethanopterin + Glycine + H2O (R09099, EC 2.1.2.1). Catalysed by glycine hydroxymethyltransferase: CYG50_01975.
2-Phospho-D-glycerate <=> 3-Phospho-D-glycerate (R01518, EC 5.4.2.11). Catalysed by 2,3-bisphosphoglycerate-dependent phosphoglycerate mutase: gpmA (CYG50_10200); 2,3-bisphosphoglycerate-dependent phosphoglycerate mutase: gpmB (CYG50_12410).
Formate => CO2. Formate + NAD+ <=> H+ + CO2 + NADH (R00519, EC 1.17.1.9). Catalysed by formate dehydrogenase major subunit: fdnG (CYG50_16240); formate dehydrogenase iron-sulfur subunit: fdxH (CYG50_16245); formate dehydrogenase subunit gamma: fdoI (CYG50_16250).
Pyruvate => Phosphoenolpyruvate. ATP + Pyruvate + H2O <=> AMP + Phosphoenolpyruvate + Orthophosphate (R00199, EC 2.7.9.2). Catalysed by pyruvate, water dikinase: ppsA (CYG50_07490).
S-(Hydroxymethyl)glutathione => S-Formylglutathione. S-(Hydroxymethyl)glutathione + NAD+ <=> S-Formylglutathione + NADH + H+ (R06983, EC 1.1.1.284). Catalysed by S-(hydroxymethyl)glutathione dehydrogenase / alcohol dehydrogenase: CYG50_01510.
S-Formylglutathione => Formate. S-Formylglutathione + H2O <=> Formate + Glutathione (R00527, EC 3.1.2.12). Catalysed by S-formylglutathione hydrolase: fghA (CYG50_01515).
Trimethylamine N-oxide => Trimethylamine. Trimethylamine + 2 Ferricytochrome c + H2O <=> Trimethylamine N-oxide + 2 Ferrocytochrome c + 2 H+ (R02560, EC 1.7.2.3). Catalysed by trimethylamine-N-oxide reductase (cytochrome c): torA (CYG50_22040).

[Other genes on the map]
torC (CYG50_22045): pentaheme c-type cytochrome TorC [K03532]
torD (CYG50_22035): molecular chaperone TorD [K03533]

[Compounds on the reference map, across all species]
CO2; Pyruvate; Acetyl-CoA; Acetate; Oxaloacetate; Glycine; Glyoxylate; Formate; L-Serine; Formaldehyde; Phosphoenolpyruvate; L-Tyrosine; D-Fructose 6-phosphate; Tetrahydrofolate; Glycerone phosphate; D-Glyceraldehyde 3-phosphate; Methanol; 5,10-Methylenetetrahydrofolate; (S)-Malate; Hydroxypyruvate; Glycerone; 3-Phospho-D-glycerate; D-Ribulose 5-phosphate; Methylamine; Acetyl phosphate; D-Xylulose 5-phosphate; CO; D-Glycerate; 2-Oxoadipate; D-Fructose 1,6-bisphosphate; Tyramine; Dimethylamine; Trimethylamine; Sulfoacetaldehyde; 2-Phospho-D-glycerate; Methanofuran; Coenzyme F420; Formylmethanofuran; O-Phospho-L-serine; S-Formylglutathione; N-Methyl-L-glutamate; Reduced coenzyme F420; Trimethylamine N-oxide; 5,6,7,8-Tetrahydromethanopterin; 5-Formyl-5,6,7,8-tetrahydromethanopterin; Methane; 3-Phosphonooxypyruvate; Coenzyme M; 2-(Methylthio)ethanesulfonate; 5,10-Methenyltetrahydromethanopterin; L-Malyl-CoA; 5,10-Methylenetetrahydromethanopterin; 5-Methyl-5,6,7,8-tetrahydromethanopterin; Coenzyme B; 5-Amino-6-(1-D-ribitylamino)uracil; Coenzyme M 7-mercaptoheptanoylthreonine-phosphate heterodisulfide; 3-Sulfopyruvate; D-arabino-Hex-3-ulose 6-phosphate; (2R)-O-Phospho-3-sulfolactate; (2R)-3-Sulfolactate; S-(Hydroxymethyl)glutathione; (R)-(Homo)2-citrate; 2-Oxopimelate; 2-Oxosuberate; 7-Oxoheptanoic acid; 7-Mercaptoheptanoic acid; 7-Mercaptoheptanoylthreonine; (-)-threo-Iso(homo)2-citrate; (R)-(Homo)3-citrate; (-)-threo-Iso(homo)3-citrate; 5-Methyl-H4SPT; Tetrahydrosarcinapterin; Coenzyme F420-3; Coenzyme F420-1; Coenzyme F420-0; 7,8-Didemethyl-8-hydroxy-5-deazariboflavin; (2S)-Lactyl-2-diphospho-5'-guanosine; (2S)-2-Phospholactate; cis-(Homo)2-aconitate; cis-(Homo)3-aconitate; gamma-Glutamyltyramine; (5-Formylfuran-3-yl)methyl phosphate; [5-(Aminomethyl)furan-3-yl]methyl phosphate; [5-(Aminomethyl)furan-3-yl]methyl diphosphate; (4-{4-[2-(gamma-L-Glutamylamino)ethyl]phenoxymethyl}furan-2-yl)methanamine; 5-Amino-5-(4-hydroxybenzyl)-6-(D-ribitylimino)-5,6-dihydrouracil; Dehydro coenzyme F420-0; Enolpyruvoyl-2-diphospho-5'-guanosine

[Modules complete in this genome]
Serine biosynthesis, glycerate-3P => serine (M00020)

[Related pathways]
Glycolysis / Gluconeogenesis; Pentose phosphate pathway; Glycine, serine and threonine metabolism; Lysine biosynthesis; Glyoxylate and dicarboxylate metabolism; Other carbon fixation pathways; Riboflavin metabolism; Folate biosynthesis; Nitrogen metabolism; Sulfur metabolism
